Carotenoid biosynthesis - Methylobacterium currus
KEGG pathway mee00906
Organism: Methylobacterium currus (Prokaryotes > Bacteria > Alphaproteobacteria > Methylobacterium)
Genes are placed on KEGG's reference pathway by orthology. The organism may not use every step.
Class: Metabolism > Metabolism of terpenoids and polyketides

Lycopene biosynthesis, geranylgeranyl-PP => lycopene (module M00097, complete in this genome)
Step 1: Geranylgeranyl diphosphate => Prephytoene diphosphate. 2 Geranylgeranyl diphosphate <=> Diphosphate + Prephytoene diphosphate (R02065, EC 2.5.1.32). Catalysed by 15-cis-phytoene synthase: DA075_04135, DA075_09430.
Step 2: Prephytoene diphosphate => 15-cis-Phytoene. Prephytoene diphosphate <=> Diphosphate + 15-cis-Phytoene (R04218, EC 2.5.1.32). Catalysed by 15-cis-phytoene synthase: DA075_04135, DA075_09430.
Step 3: 15-cis-Phytoene => 15,9'-dicis-Phytofluene. Reaction R09653. No gene is listed for this step.
Step 4: 15,9'-dicis-Phytofluene => 9,15,9'-tricis-zeta-Carotene. Reaction R09654. No gene is listed for this step.
Step 5: 9,15,9'-tricis-zeta-Carotene => 9,9'-dicis-zeta-Carotene. Reaction R09655. No gene is listed for this step.
Step 6: 9,9'-dicis-zeta-Carotene => 7,9,9'-tricis-Neurosporene. Reaction R09656. No gene is listed for this step.
Step 7: 7,9,9'-tricis-Neurosporene => 7,9,7',9'-tetracis-Lycopene. Reaction R09658. No gene is listed for this step.
Step 8: 7,9,7',9'-tetracis-Lycopene => Lycopene. Reaction R07512. No gene is listed for this step.
Step 9: From the product of step 2: 15-cis-Phytoene => all-trans-Phytofluene. 15-cis-Phytoene + Acceptor <=> all-trans-Phytofluene + Reduced acceptor (R09692, EC 1.3.99.28, 1.3.99.29, 1.3.99.31). Catalysed by phytoene desaturase: DA075_04130, DA075_07295.
Step 10: all-trans-Phytofluene => all-trans-zeta-Carotene. all-trans-Phytofluene + Acceptor <=> all-trans-zeta-Carotene + Reduced acceptor (R04787, EC 1.3.99.28, 1.3.99.29, 1.3.99.31). Catalysed by phytoene desaturase: DA075_04130, DA075_07295.
Step 11: all-trans-zeta-Carotene => all-trans-Neurosporene. all-trans-zeta-Carotene + Reduced acceptor + Oxygen <=> all-trans-Neurosporene + 2 H2O + Acceptor (R04798, EC 1.3.99.26, 1.3.99.28, 1.3.99.31). Catalysed by phytoene desaturase: DA075_04130, DA075_07295.
Step 12: all-trans-Neurosporene => Lycopene. all-trans-Neurosporene + Reduced acceptor + Oxygen <=> Lycopene + Acceptor + 2 H2O (R04800, EC 1.3.99.26, 1.3.99.31). Catalysed by phytoene desaturase: DA075_04130, DA075_07295.

Spirilloxanthin biosynthesis, bacteria, lycopene => spirilloxanthin (module M01039, complete in this genome)
Step 1: Lycopene => 1-Hydroxy-1,2-dihydrolycopene. Lycopene + H2O <=> 1-Hydroxy-1,2-dihydrolycopene (R07519, EC 4.2.1.131). Catalysed by carotenoid 1,2-hydratase: DA075_03935.
Step 2: 1-Hydroxy-1,2-dihydrolycopene => 3,4-Dehydrorhodopin. 1-Hydroxy-1,2-dihydrolycopene + Acceptor <=> 3,4-Dehydrorhodopin + Reduced acceptor (R07520, EC 1.3.99.27). Catalysed by 1-hydroxycarotenoid 3,4-desaturase: DA075_03940.
Step 3: 3,4-Dehydrorhodopin => Anhydrorhodovibrin. 3,4-Dehydrorhodopin + S-Adenosyl-L-methionine <=> Anhydrorhodovibrin + S-Adenosyl-L-homocysteine (R07521, EC 2.1.1.210). Catalysed by demethylspheroidene O-methyltransferase: DA075_03950.
Step 4: Anhydrorhodovibrin => Rhodovibrin. Anhydrorhodovibrin + H2O <=> Rhodovibrin (R07522, EC 4.2.1.131). Catalysed by carotenoid 1,2-hydratase: DA075_03935.
Step 5: Rhodovibrin <=> Hydroxyspirilloxanthin (R07523, EC 1.3.99.27). Catalysed by 1-hydroxycarotenoid 3,4-desaturase: DA075_03940.
Step 6: Hydroxyspirilloxanthin => Spirilloxanthin. Hydroxyspirilloxanthin + S-Adenosyl-L-methionine <=> Spirilloxanthin + S-Adenosyl-L-homocysteine (R07524, EC 2.1.1.210). Catalysed by demethylspheroidene O-methyltransferase: DA075_03950.

Further reactions
* 4,4'-Diaponeurosporen-4-al => 4,4'-Diaponeurosporenic acid. 4,4'-Diaponeurosporen-4-al + Reduced acceptor + Oxygen <=> 4,4'-Diaponeurosporenic acid + Acceptor + H2O (R09728, EC 1.2.99.-). Catalysed by diapolycopene oxygenase: DA075_07760.
* gamma-Carotene => 1'-Hydroxy-gamma-carotene. gamma-Carotene + H2O <=> 1'-Hydroxy-gamma-carotene (R07516, EC 4.2.1.131). Catalysed by carotenoid 1,2-hydratase: DA075_03935.
* 1'-Hydroxy-1',2'-dihydro-beta,psi-caroten-4'-one => Thiothece-474. 1'-Hydroxy-1',2'-dihydro-beta,psi-caroten-4'-one + S-Adenosyl-L-methionine <=> Thiothece-474 + S-Adenosyl-L-homocysteine (R12753, EC 2.1.1.210). Catalysed by demethylspheroidene O-methyltransferase: DA075_03950.
* Prephytoene diphosphate => 15-cis-Phytoene. Prephytoene diphosphate <=> all-trans-Phytoene + Diphosphate (R07270, EC 2.5.1.32). Catalysed by 15-cis-phytoene synthase: DA075_04135, DA075_09430.
* all-trans-Neurosporene => Chloroxanthin. all-trans-Neurosporene + H2O <=> Chloroxanthin (R07532, EC 4.2.1.131). Catalysed by carotenoid 1,2-hydratase: DA075_03935.
* Chloroxanthin => 3,4-Dihydrospheroidene. Chloroxanthin + S-Adenosyl-L-methionine <=> 3,4-Dihydrospheroidene + S-Adenosyl-L-homocysteine (R07533, EC 2.1.1.210). Catalysed by demethylspheroidene O-methyltransferase: DA075_03950.
* Chloroxanthin <=> Demethylspheroidene (R07534, EC 1.3.99.27). Catalysed by 1-hydroxycarotenoid 3,4-desaturase: DA075_03940.
* Demethylspheroidene => Spheroidene. Demethylspheroidene + S-Adenosyl-L-methionine <=> Spheroidene + S-Adenosyl-L-homocysteine (R07535, EC 2.1.1.210). Catalysed by demethylspheroidene O-methyltransferase: DA075_03950.
* Spheroidene => Hydroxyspheroidene. Spheroidene + H2O <=> Hydroxyspheroidene (R07536, EC 4.2.1.131). Catalysed by carotenoid 1,2-hydratase: DA075_03935.
* Spheroidenone => Hydroxyspheroidenone. Spheroidenone + H2O <=> Hydroxyspheroidenone (R07539, EC 4.2.1.131). Catalysed by carotenoid 1,2-hydratase: DA075_03935.
* 1-Hydroxy-1,2-dihydrolycopene => 3,4-Dihydroanhydrorhodovibrin. 1-Hydroxy-1,2-dihydrolycopene + S-Adenosyl-L-methionine <=> 3,4-Dihydroanhydrorhodovibrin + S-Adenosyl-L-homocysteine (R07527, EC 2.1.1.210). Catalysed by demethylspheroidene O-methyltransferase: DA075_03950.
* 3,4-Dihydroanhydrorhodovibrin => 3',4'-Dihydrorhodovibrin. 3,4-Dihydroanhydrorhodovibrin + H2O <=> 3',4'-Dihydrorhodovibrin (R07528, EC 4.2.1.131). Catalysed by carotenoid 1,2-hydratase: DA075_03935.
* 3',4'-Dihydrorhodovibrin => 3,4,3',4'-Tetrahydrospirilloxanthin. 3',4'-Dihydrorhodovibrin + S-Adenosyl-L-methionine <=> 3,4,3',4'-Tetrahydrospirilloxanthin + S-Adenosyl-L-homocysteine (R07529, EC 2.1.1.210). Catalysed by demethylspheroidene O-methyltransferase: DA075_03950.
* 4,4'-Diaponeurosporene => 4,4'-Diaponeurosporenic acid. 4,4'-Diaponeurosporene + 3 Reduced acceptor + 3 Oxygen <=> 4,4'-Diaponeurosporenic acid + 3 Acceptor + 4 H2O (R07654). Catalysed by diapolycopene oxygenase: DA075_07760.
* 4,4'-Diapolycopene => 4,4'-Diapolycopenedial. 4,4'-Diapolycopene + 4 Reduced acceptor + 4 Oxygen <=> 4,4'-Diapolycopenedial + 4 Acceptor + 6 H2O (R09671, EC 1.14.99.44). Catalysed by diapolycopene oxygenase: DA075_07760.
* Chlorobactene => Hydroxychlorobactene. Chlorobactene + H2O <=> Hydroxychlorobactene (R07543, EC 4.2.1.131). Catalysed by carotenoid 1,2-hydratase: DA075_03935.
* 1'-Hydroxy-gamma-carotene <=> 1'-Hydroxytorulene (R07517, EC 1.14.99.-). Catalysed by 1-hydroxycarotenoid 3,4-desaturase: DA075_03940.

Modules complete in this genome
* Lycopene biosynthesis, geranylgeranyl-PP => lycopene (M00097)
* Spirilloxanthin biosynthesis, bacteria, lycopene => spirilloxanthin (M01039)
